Lipid-A-precursor biosynthesis

Organism: Lathyrus sativus
Source: Plant Reactome R-LST-1119323

Inferred computationally, by protein orthology, from the curated rice pathway; names of forms and residue numbers follow that pathway's proteins.

Parent pathway: Fatty acid and lipid metabolism

Steps:

(1) Lipid-A-disaccharide synthase
Reaction: 2,3-bis(3-hydroxymyristoyl)-beta-D-glucosaminyl 1-phosphate + UDP-2,3-bis(3-hydroxymyristoyl)glucosamine -> lipid A disaccharide + UDP
Takes place in: cytosol
Catalyst: gene-LATHSAT_LOCUS13863, lipid-A-disaccharide synthase activity (EC 2.4.1.182)
Where:
  2,3-bis(3-hydroxymyristoyl)-beta-D-glucosaminyl 1-phosphate = lipid X
  UDP-2,3-bis(3-hydroxymyristoyl)glucosamine = UDP-2,3-bis(3-hydroxytetradecanoyl)-D-glucosamine
  lipid A disaccharide = 2,3,2',3'-tetrakis(3-hydroxytetradecanoyl)-alpha-D-glucosaminyl-1,6-beta-D-glucosamine 1-phosphate

Participating genes (1): gene-LATHSAT_LOCUS13863